Regulon: Migut.N00052 targets
Species: Mimulus guttatus
Database: PlantRegMap
Method: promoter scan with the factor's binding motif, no further support

Genes with the motif in their promoter (728):
Migut.A00015, Migut.A00056, Migut.A00077, Migut.A00082, Migut.A00139, Migut.A00223, Migut.A00225, Migut.A00249, Migut.A00264, Migut.A00343, Migut.A00345, Migut.A00364, Migut.A00416, Migut.A00634, Migut.A00745, Migut.A00766, Migut.A00810, Migut.A00834, Migut.A00996, Migut.A01079, Migut.A01090, Migut.A01141, Migut.A01185, Migut.A01193, Migut.A01194,
Migut.A01195, Migut.A01197, Migut.A01213, Migut.A01214, Migut.A01215, Migut.A01219, Migut.A01222, Migut.A01224, Migut.A01225, Migut.A01227, Migut.A01230, Migut.A01231, Migut.A01234, Migut.A01236, Migut.A01238, Migut.A01243, Migut.A01244, Migut.B00011, Migut.B00055, Migut.B00092, Migut.B00119, Migut.B00178, Migut.B00190, Migut.B00265, Migut.B00329,
Migut.B00334, Migut.B00346, Migut.B00348, Migut.B00437, Migut.B00477, Migut.B00493, Migut.B00502, Migut.B00548, Migut.B00561, Migut.B00562, Migut.B00689, Migut.B00730, Migut.B00740, Migut.B00746, Migut.B00753, Migut.B00868, Migut.B00898, Migut.B00940, Migut.B00951, Migut.B00962, Migut.B00971, Migut.B01009, Migut.B01010, Migut.B01030, Migut.B01049,
Migut.B01147, Migut.B01164, Migut.B01192, Migut.B01197, Migut.B01221, Migut.B01246, Migut.B01247, Migut.B01269, Migut.B01320, Migut.B01421, Migut.B01490, Migut.B01499, Migut.B01582, Migut.B01594, Migut.B01641, Migut.B01687, Migut.B01695, Migut.B01760, Migut.B01791, Migut.B01793, Migut.B01814, Migut.B01852, Migut.B01913, Migut.C00034, Migut.C00087,
Migut.C00124, Migut.C00125, Migut.C00140, Migut.C00147, Migut.C00176, Migut.C00187, Migut.C00261, Migut.C00293, Migut.C00300, Migut.C00304, Migut.C00307, Migut.C00309, Migut.C00310, Migut.C00341, Migut.C00357, Migut.C00442, Migut.C00445, Migut.C00448, Migut.C00509, Migut.C00516, Migut.C00522, Migut.C00606, Migut.C00607, Migut.C00649, Migut.C00757,
Migut.C00767, Migut.C00801, Migut.C00810, Migut.C00814, Migut.C00819, Migut.C00852, Migut.C00854, Migut.C00863, Migut.C00923, Migut.C00960, Migut.C00965, Migut.C00982, Migut.C01049, Migut.C01087, Migut.C01126, Migut.C01390, Migut.D00096, Migut.D00097, Migut.D00151, Migut.D00165, Migut.D00242, Migut.D00263, Migut.D00299, Migut.D00305, Migut.D00313,
Migut.D00316, Migut.D00344, Migut.D00359, Migut.D00372, Migut.D00450, Migut.D00597, Migut.D00601, Migut.D00608, Migut.D00625, Migut.D00688, Migut.D00714, Migut.D00740, Migut.D00750, Migut.D00801, Migut.D00856, Migut.D00910, Migut.D00940, Migut.D00951, Migut.D00952, Migut.D00987, Migut.D01072, Migut.D01073, Migut.D01082, Migut.D01123, Migut.D01153,
Migut.D01215, Migut.D01257, Migut.D01299, Migut.D01304, Migut.D01471, Migut.D01494, Migut.D01544, Migut.D01547, Migut.D01640, Migut.D01645, Migut.D01648, Migut.D01728, Migut.D01860, Migut.D01886, Migut.D01889, Migut.D01893, Migut.D01913, Migut.D02002, Migut.D02003, Migut.D02061, Migut.D02296, Migut.D02312, Migut.D02326, Migut.D02357, Migut.D02456,
Migut.D02477, Migut.D02539, Migut.E00019, Migut.E00084, Migut.E00115, Migut.E00202, Migut.E00219, Migut.E00286, Migut.E00301, Migut.E00326, Migut.E00330, Migut.E00343, Migut.E00451, Migut.E00493, Migut.E00540, Migut.E00627, Migut.E00628, Migut.E00688, Migut.E00749, Migut.E00852, Migut.E00855, Migut.E00867, Migut.E00879, Migut.E00905, Migut.E00919,
Migut.E00921, Migut.E00959, Migut.E01086, Migut.E01093, Migut.E01113, Migut.E01256, Migut.E01300, Migut.E01338, Migut.E01392, Migut.E01506, Migut.E01514, Migut.E01529, Migut.E01541, Migut.E01680, Migut.E01690, Migut.E01702, Migut.E01810, Migut.F00030, Migut.F00039, Migut.F00126, Migut.F00136, Migut.F00150, Migut.F00162, Migut.F00169, Migut.F00192,
Migut.F00238, Migut.F00265, Migut.F00331, Migut.F00413, Migut.F00436, Migut.F00441, Migut.F00468, Migut.F00596, Migut.F00606, Migut.F00682, Migut.F00685, Migut.F00750, Migut.F00774, Migut.F00797, Migut.F00799, Migut.F00819, Migut.F00869, Migut.F00904, Migut.F00955, Migut.F00966, Migut.F01010, Migut.F01015, Migut.F01058, Migut.F01094, Migut.F01100,
Migut.F01106, Migut.F01140, Migut.F01161, Migut.F01256, Migut.F01265, Migut.F01290, Migut.F01295, Migut.F01387, Migut.F01388, Migut.F01438, Migut.F01442, Migut.F01443, Migut.F01457, Migut.F01551, Migut.F01568, Migut.F01637, Migut.F01659, Migut.F01719, Migut.F01804, Migut.F01847, Migut.F01915, Migut.F02017, Migut.F02131, Migut.G00027, Migut.G00092,
Migut.G00105, Migut.G00139, Migut.G00155, Migut.G00172, Migut.G00174, Migut.G00180, Migut.G00426, Migut.G00429, Migut.G00513, Migut.G00564, Migut.G00636, Migut.G00663, Migut.G00797, Migut.G00859, Migut.G00860, Migut.G00870, Migut.G00877, Migut.G00886, Migut.G00887, Migut.G00890, Migut.G00892, Migut.G00895, Migut.G00935, Migut.G00945, Migut.G00975,
Migut.G00976, Migut.G00980, Migut.G00981, Migut.G01015, Migut.G01048, Migut.G01086, Migut.G01150, Migut.G01180, Migut.G01220, Migut.G01223, Migut.G01232, Migut.H00080, Migut.H00108, Migut.H00157, Migut.H00158, Migut.H00193, Migut.H00279, Migut.H00310, Migut.H00410, Migut.H00464, Migut.H00465, Migut.H00525, Migut.H00548, Migut.H00559, Migut.H00563,
Migut.H00648, Migut.H00790, Migut.H00798, Migut.H00810, Migut.H00826, Migut.H00864, Migut.H00885, Migut.H00903, Migut.H00908, Migut.H00926, Migut.H00960, Migut.H00962, Migut.H01024, Migut.H01031, Migut.H01044, Migut.H01159, Migut.H01179, Migut.H01200, Migut.H01219, Migut.H01244, Migut.H01249, Migut.H01291, Migut.H01374, Migut.H01385, Migut.H01420,
Migut.H01441, Migut.H01460, Migut.H01528, Migut.H01551, Migut.H01566, Migut.H01804, Migut.H01809, Migut.H01847, Migut.H01873, Migut.H01927, Migut.H01950, Migut.H02047, Migut.H02050, Migut.H02057, Migut.H02064, Migut.H02066, Migut.H02174, Migut.H02178, Migut.H02234, Migut.H02302, Migut.H02368, Migut.H02377, Migut.H02444, Migut.I00020, Migut.I00044,
Migut.I00083, Migut.I00189, Migut.I00253, Migut.I00336, Migut.I00420, Migut.I00443, Migut.I00451, Migut.I00621, Migut.I00761, Migut.I00767, Migut.I00805, Migut.I00830, Migut.I00836, Migut.I00941, Migut.I00964, Migut.I01093, Migut.I01127, Migut.I01174, Migut.J00031, Migut.J00098, Migut.J00126, Migut.J00179, Migut.J00180, Migut.J00268, Migut.J00315,
Migut.J00332, Migut.J00358, Migut.J00435, Migut.J00471, Migut.J00483, Migut.J00540, Migut.J00620, Migut.J00682, Migut.J00695, Migut.J00729, Migut.J00752, Migut.J00777, Migut.J00809, Migut.J00837, Migut.J00846, Migut.J00853, Migut.J00856, Migut.J00885, Migut.J00902, Migut.J00960, Migut.J01065, Migut.J01074, Migut.J01162, Migut.J01406, Migut.J01452,
Migut.J01512, Migut.J01687, Migut.J01708, Migut.J01717, Migut.J01772, Migut.J01829, Migut.J01839, Migut.J01840, Migut.J01875, Migut.J01894, Migut.K00001, Migut.K00073, Migut.K00189, Migut.K00203, Migut.K00209, Migut.K00252, Migut.K00326, Migut.K00330, Migut.K00404, Migut.K00425, Migut.K00456, Migut.K00462, Migut.K00507, Migut.K00679, Migut.K00717,
Migut.K00755, Migut.K00868, Migut.K00902, Migut.K00906, Migut.K00922, Migut.K00923, Migut.K00988, Migut.K00990, Migut.K01009, Migut.K01071, Migut.K01105, Migut.K01175, Migut.K01236, Migut.K01260, Migut.K01277, Migut.K01311, Migut.K01360, Migut.K01372, Migut.K01449, Migut.K01452, Migut.K01489, Migut.K01491, Migut.K01495, Migut.K01500, Migut.K01508,
Migut.L00031, Migut.L00047, Migut.L00075, Migut.L00112, Migut.L00190, Migut.L00206, Migut.L00212, Migut.L00230, Migut.L00232, Migut.L00267, Migut.L00317, Migut.L00428, Migut.L00465, Migut.L00487, Migut.L00526, Migut.L00552, Migut.L00637, Migut.L00673, Migut.L00745, Migut.L00760, Migut.L00836, Migut.L00851, Migut.L00924, Migut.L00974, Migut.L01074,
Migut.L01088, Migut.L01115, Migut.L01154, Migut.L01196, Migut.L01217, Migut.L01409, Migut.L01499, Migut.L01535, Migut.L01627, Migut.L01650, Migut.L01682, Migut.L01693, Migut.L01709, Migut.L01767, Migut.L01814, Migut.L01892, Migut.L01907, Migut.L01909, Migut.L01950, Migut.L01977, Migut.L01983, Migut.L01987, Migut.M00099, Migut.M00148, Migut.M00249,
Migut.M00250, Migut.M00253, Migut.M00258, Migut.M00293, Migut.M00300, Migut.M00327, Migut.M00329, Migut.M00339, Migut.M00358, Migut.M00459, Migut.M00477, Migut.M00518, Migut.M00527, Migut.M00544, Migut.M00553, Migut.M00713, Migut.M00723, Migut.M00745, Migut.M00788, Migut.M00810, Migut.M00811, Migut.M00859, Migut.M00884, Migut.M00908, Migut.M00918,
Migut.M00991, Migut.M01015, Migut.M01094, Migut.M01099, Migut.M01133, Migut.M01171, Migut.M01306, Migut.M01308, Migut.M01314, Migut.M01359, Migut.M01375, Migut.M01403, Migut.M01455, Migut.M01468, Migut.M01495, Migut.M01527, Migut.M01553, Migut.M01693, Migut.M01694, Migut.M01702, Migut.M01703, Migut.M01797, Migut.M01823, Migut.M01850, Migut.M01951,
Migut.N00074, Migut.N00089, Migut.N00095, Migut.N00107, Migut.N00126, Migut.N00143, Migut.N00155, Migut.N00253, Migut.N00259, Migut.N00283, Migut.N00290, Migut.N00318, Migut.N00401, Migut.N00434, Migut.N00538, Migut.N00555, Migut.N00617, Migut.N00618, Migut.N00648, Migut.N00680, Migut.N00702, Migut.N00737, Migut.N00766, Migut.N00775, Migut.N00783,
Migut.N00819, Migut.N00898, Migut.N00924, Migut.N00976, Migut.N01034, Migut.N01035, Migut.N01092, Migut.N01167, Migut.N01235, Migut.N01240, Migut.N01322, Migut.N01328, Migut.N01339, Migut.N01352, Migut.N01386, Migut.N01402, Migut.N01405, Migut.N01464, Migut.N01500, Migut.N01502, Migut.N01525, Migut.N01537, Migut.N01539, Migut.N01543, Migut.N01609,
Migut.N01636, Migut.N01641, Migut.N01732, Migut.N01771, Migut.N01804, Migut.N01840, Migut.N01927, Migut.N01941, Migut.N01981, Migut.N01982, Migut.N02011, Migut.N02015, Migut.N02031, Migut.N02040, Migut.N02042, Migut.N02054, Migut.N02067, Migut.N02080, Migut.N02137, Migut.N02179, Migut.N02227, Migut.N02228, Migut.N02356, Migut.N02396, Migut.N02407,
Migut.N02438, Migut.N02462, Migut.N02535, Migut.N02545, Migut.N02630, Migut.N02635, Migut.N02638, Migut.N02683, Migut.N02828, Migut.N02839, Migut.N02866, Migut.N02867, Migut.N02878, Migut.N03068, Migut.N03116, Migut.N03123, Migut.N03132, Migut.N03133, Migut.N03138, Migut.N03214, Migut.N03255, Migut.N03256, Migut.N03307, Migut.N03348, Migut.O00100,
Migut.O00146, Migut.O00157, Migut.O00223, Migut.O00283, Migut.O00320, Migut.O00369, Migut.O00391, Migut.O00450, Migut.O00497, Migut.O00509, Migut.O00524, Migut.O00530, Migut.O00556, Migut.O00593, Migut.O00639, Migut.O00649, Migut.O00650, Migut.O00654, Migut.O00680, Migut.O00690, Migut.O00727, Migut.O00733, Migut.O00745, Migut.O00771, Migut.O00876,
Migut.O00886, Migut.O00915, Migut.O00933
